# Steroid biosynthesis - Coniophora puteana
KEGG pathway cput00100
Organism: Coniophora puteana (Eukaryotes > Fungi > Basidiomycetes > Agaricomycetes)
The steps and any description are KEGG's general ones. This genome's genes are matched to them by orthology.
Class: Metabolism > Lipid metabolism

## Ergocalciferol biosynthesis, FPP => ergosterol/ergocalciferol (module M00102, complete in this genome)
Step 1: trans,trans-Farnesyl diphosphate => Presqualene diphosphate. 2 trans,trans-Farnesyl diphosphate <=> Diphosphate + Presqualene diphosphate (R00702, EC 2.5.1.21). Catalysed by farnesyl-diphosphate farnesyltransferase: CONPUDRAFT_112596.
Step 2: Presqualene diphosphate => Squalene. Presqualene diphosphate + NADPH + H+ <=> Diphosphate + Squalene + NADP+ (R02872, EC 2.5.1.21). Catalysed by farnesyl-diphosphate farnesyltransferase: CONPUDRAFT_112596.
Step 3: Squalene => (S)-2,3-Epoxysqualene. Squalene + Oxygen + [Reduced NADPH---hemoprotein reductase] <=> (S)-2,3-Epoxysqualene + [Oxidized NADPH---hemoprotein reductase] + H2O (R02874, EC 1.14.14.17). Catalysed by squalene monooxygenase: CONPUDRAFT_160880.
Step 4: (S)-2,3-Epoxysqualene <=> Lanosterol (R03199, EC 5.4.99.7). Catalysed by lanosterol synthase: CONPUDRAFT_127073.
Step 5: Lanosterol => 4,4-Dimethyl-5alpha-cholesta-8,14,24-trien-3beta-ol. Lanosterol + 3 [Reduced NADPH---hemoprotein reductase] + 3 Oxygen <=> 4,4-Dimethyl-5alpha-cholesta-8,14,24-trien-3beta-ol + Formate + 3 [Oxidized NADPH---hemoprotein reductase] + 4 H2O (R05640, EC 1.14.14.154). Catalysed by sterol 14alpha-demethylase: CONPUDRAFT_119932, CONPUDRAFT_155370.
Step 6: 4,4-Dimethyl-5alpha-cholesta-8,14,24-trien-3beta-ol => 14-Demethyllanosterol. 14-Demethyllanosterol + NADP+ <=> 4,4-Dimethyl-5alpha-cholesta-8,14,24-trien-3beta-ol + NADPH + H+ (R05639, EC 1.3.1.70). Catalysed by Delta14-sterol reductase: CONPUDRAFT_146424.
Step 7: 14-Demethyllanosterol => 4alpha-Methylzymosterol-4-carboxylate. 14-Demethyllanosterol + 6 Ferrocytochrome b5 + 3 Oxygen + 6 H+ <=> 4alpha-Methylzymosterol-4-carboxylate + 6 Ferricytochrome b5 + 4 H2O (R07509, EC 1.14.18.9). Catalysed by methylsterol monooxygenase: CONPUDRAFT_84211.
Step 8: 4alpha-Methylzymosterol-4-carboxylate => 3-Keto-4-methylzymosterol. 4alpha-Methylzymosterol-4-carboxylate + NADP+ <=> 3-Keto-4-methylzymosterol + NADPH + H+ + CO2 (R07494, EC 1.1.1.170). Catalysed by sterol-4alpha-carboxylate 3-dehydrogenase (decarboxylating): CONPUDRAFT_126428, CONPUDRAFT_91182, CONPUDRAFT_124515.
Step 9: 3-Keto-4-methylzymosterol => 4alpha-Methylzymosterol. 3-Keto-4-methylzymosterol + NADPH + H+ <=> 4alpha-Methylzymosterol + NADP+ (R07495, EC 1.1.1.270). Catalysed by 3-keto steroid reductase: CONPUDRAFT_103632.
Step 10: 4alpha-Methylzymosterol => 4alpha-Carboxy-5alpha-cholesta-8,24-dien-3beta-ol. 4alpha-Methylzymosterol + 6 Ferrocytochrome b5 + 3 Oxygen + 6 H+ <=> 4alpha-Carboxy-5alpha-cholesta-8,24-dien-3beta-ol + 6 Ferricytochrome b5 + 4 H2O (R12403, EC 1.14.18.9). Catalysed by methylsterol monooxygenase: CONPUDRAFT_84211.
Step 11: 4alpha-Carboxy-5alpha-cholesta-8,24-dien-3beta-ol => Zymosterone. 4alpha-Carboxy-5alpha-cholesta-8,24-dien-3beta-ol + NADP+ <=> Zymosterone + NADPH + H+ + CO2 (R12404, EC 1.1.1.170). Catalysed by sterol-4alpha-carboxylate 3-dehydrogenase (decarboxylating): CONPUDRAFT_126428, CONPUDRAFT_91182, CONPUDRAFT_124515.
Step 12: Zymosterone => Zymosterol. Zymosterone + NADPH + H+ <=> Zymosterol + NADP+ (R12405, EC 1.1.1.270). Catalysed by 3-keto steroid reductase: CONPUDRAFT_103632.
Step 13: Zymosterol => Fecosterol. S-Adenosyl-L-methionine + Zymosterol <=> S-Adenosyl-L-homocysteine + Fecosterol (R04427, EC 2.1.1.41). Catalysed by sterol 24-C-methyltransferase: CONPUDRAFT_138796.
Step 14: Fecosterol <=> Episterol (R07497). Catalysed by C-8 sterol isomerase: CONPUDRAFT_128069.
Step 15: Episterol => 5-Dehydroepisterol. Episterol + 2 Ferrocytochrome b5 + Oxygen + 2 H+ <=> 5-Dehydroepisterol + 2 Ferricytochrome b5 + 2 H2O (R07491, EC 1.14.19.20). Catalysed by Delta7-sterol 5-desaturase: CONPUDRAFT_135618, CONPUDRAFT_84469, CONPUDRAFT_159631.
Step 16: 5-Dehydroepisterol => Ergosta-5,7,22,24(28)-tetraen-3beta-ol. 5-Dehydroepisterol + NADPH + H+ + Oxygen <=> Ergosta-5,7,22,24(28)-tetraen-3beta-ol + NADP+ + 2 H2O (R07506, EC 1.14.19.41). Catalysed by sterol 22-desaturase: CONPUDRAFT_94730.
Step 17: Ergosta-5,7,22,24(28)-tetraen-3beta-ol => Ergosterol. Ergosterol + NADP+ <=> Ergosta-5,7,22,24(28)-tetraen-3beta-ol + NADPH + H+ (R05641, EC 1.3.1.71). Catalysed by Delta24(24(1))-sterol reductase: CONPUDRAFT_138512.
Step 18: Ergosterol => Vitamin D2. Ergosterol + hn <=> Vitamin D2 (R03677). Non-enzymatic.

## Further reactions
* Cycloartenol => 24-Methylidenecycloartanol. Cycloartenol + S-Adenosyl-L-methionine <=> 24-Methylidenecycloartanol + S-Adenosyl-L-homocysteine (R07481, EC 2.1.1.41). Catalysed by sterol 24-C-methyltransferase: CONPUDRAFT_138796.
* Obtusifoliol => 4alpha-Methyl-5alpha-ergosta-8,14,24(28)-trien-3beta-ol. Obtusifoliol + 3 [Reduced NADPH---hemoprotein reductase] + 3 Oxygen <=> 4alpha-Methyl-5alpha-ergosta-8,14,24(28)-trien-3beta-ol + Formate + 3 [Oxidized NADPH---hemoprotein reductase] + 4 H2O (R05731, EC 1.14.14.154). Catalysed by sterol 14alpha-demethylase: CONPUDRAFT_119932, CONPUDRAFT_155370.
* 4alpha-Methyl-5alpha-ergosta-8,14,24(28)-trien-3beta-ol => 4alpha-Methylfecosterol. 4alpha-Methyl-5alpha-ergosta-8,14,24(28)-trien-3beta-ol + NADPH + H+ <=> 4alpha-Methylfecosterol + NADP+ (R07483, EC 1.3.1.70). Catalysed by Delta14-sterol reductase: CONPUDRAFT_146424.
* Delta7-Avenasterol => 5-Dehydroavenasterol. Delta7-Avenasterol + 2 Ferrocytochrome b5 + Oxygen + 2 H+ <=> 5-Dehydroavenasterol + 2 Ferricytochrome b5 + 2 H2O (R07486, EC 1.14.19.20). Catalysed by Delta7-sterol 5-desaturase: CONPUDRAFT_135618, CONPUDRAFT_84469, CONPUDRAFT_159631.
* Lathosterol => 7-Dehydrocholesterol. Lathosterol + 2 Ferrocytochrome b5 + Oxygen + 2 H+ <=> 7-Dehydrocholesterol + 2 Ferricytochrome b5 + 2 H2O (R07215, EC 1.14.19.20). Catalysed by Delta7-sterol 5-desaturase: CONPUDRAFT_135618, CONPUDRAFT_84469, CONPUDRAFT_159631.
* Episterol => 5,7,24(28)-Ergostatrienol. Episterol + 2 Ferrocytochrome b5 + Oxygen + 2 H+ <=> 5,7,24(28)-Ergostatrienol + 2 Ferricytochrome b5 + 2 H2O (R07505). Catalysed by Delta7-sterol 5-desaturase: CONPUDRAFT_135618, CONPUDRAFT_84469, CONPUDRAFT_159631.
* Lanosterol => 4,4-Dimethyl-5alpha-cholesta-8,14,24-trien-3beta-ol. Lanosterol + 6 Reduced ferredoxin + 6 H+ + 3 Oxygen <=> 4,4-Dimethyl-5alpha-cholesta-8,14,24-trien-3beta-ol + Formate + 6 Oxidized ferredoxin + 4 H2O (R12323, EC 1.14.15.36). Catalysed by sterol 14alpha-demethylase: CONPUDRAFT_119932, CONPUDRAFT_155370.
* Cholesterol <=> Cholesterol ester. Acyl-CoA + Cholesterol <=> CoA + Cholesterol ester (R01461, EC 2.3.1.26). Catalysed by sterol O-acyltransferase: CONPUDRAFT_59491.
* Cholesterol ester => Cholesterol. Cholesterol ester + H2O <=> Cholesterol + Fatty acid (R01462, EC 3.1.1.13). Catalysed by lysosomal acid lipase/cholesteryl ester hydrolase: CONPUDRAFT_125736.

## Compounds on the reference map, across all species
Cholesterol; trans,trans-Farnesyl diphosphate; Squalene; (S)-2,3-Epoxysqualene; 7-Dehydrocholesterol; Lathosterol; Calcidiol; Calcitriol; Ergosterol; Lanosterol; beta-Sitosterol; Campesterol; Desmosterol; Cycloartenol; Obtusifoliol; Cycloeucalenol; Cholesterol ester; Presqualene diphosphate; 5alpha-Cholest-8-en-3beta-ol; Fecosterol; 4alpha-Methylzymosterol; 7-Dehydrodesmosterol; 14-Demethyllanosterol; 24,25-Dihydrolanosterol; Zymosterol; 5alpha-Cholesta-7,24-dien-3beta-ol; Ergosta-5,7,22,24(28)-tetraen-3beta-ol; Vitamin D2; Stigmasterol; Vitamin D3; Secalciferol; Brassicasterol; Isofucosterol; 24-Methylidenecycloartanol; 4,4-Dimethyl-5alpha-cholesta-8,14,24-trien-3beta-ol; 4alpha-Methyl-5alpha-ergosta-8,14,24(28)-trien-3beta-ol; 24-Methylenelophenol; 24-Ethylidenelophenol; 4alpha-Methylfecosterol; Episterol; 5-Dehydroepisterol; 24-Methylenecholesterol; Delta7-Avenasterol; 5-Dehydroavenasterol; 4alpha-Methylzymosterol-4-carboxylate; 3-Keto-4-methylzymosterol; 4,4-Dimethyl-5alpha-cholesta-8-en-3beta-ol; Calcitetrol; 24-epi-Campesterol; 4alpha-Carboxy-5alpha-cholesta-8,24-dien-3beta-ol; 3beta-Hydroxy-4beta,14alpha-dimethyl-9beta,19-cyclo-5alpha-ergost-24(24(1))-en-4alpha-carboxylate; 3beta-Hydroxyergosta-7,24(24(1))-dien-4alpha-carboxylate; 4alpha-Carboxy-stigmasta-7,24(24(1))-dien-3beta-ol; Cycloeucalenone; Episterone; Avenastenone; Zymosterone

## Modules complete in this genome
* Ergocalciferol biosynthesis, FPP => ergosterol/ergocalciferol (M00102)

## Related pathways
* Terpenoid backbone biosynthesis
